Pathway: Two-component system - Neisseria animaloris
KEGG pathway nani02020
Organism: Neisseria animaloris (Prokaryotes > Bacteria > Betaproteobacteria > Neisseria)
Derived from the reference map by orthology, which does not show that the pathway is active here.
Class: Environmental Information Processing > Signal transduction

Two-component signal transduction systems enable bacteria to sense, respond, and adapt to changes in their environment or in their intracellular state. Each two-component system consists of a sensor protein-histidine kinase (HK) and a response regulator (RR). In the prototypical two-component pathway, the sensor HK phosphorylates its own conserved His residue in response to a signal(s) in the environment. Subsequently, the phosphoryl group of HK is transferred onto a specific Asp residue on the RR. The activated RR can then effect changes in cellular physiology, often by regulating gene expression. Two-component pathways thus often enable cells to sense and respond to stimuli by inducing changes in transcription.

## Interactions and regulation (reference wiring, genes placed by orthology)
* Key: -> activation, -| inhibition, => induced expression, =| repressed expression, --- binding, -+- dissociation, ..> indirect effect, -/- lost interaction, ... state change.
* Orthophosphate is linked to phoR_2 (relation type not given)
* phoR_2 -> phoB (phosphorylation)
* Nitrate/Nitrite is linked to narX (relation type not given)
* narX -> vraR (phosphorylation)
* vraR =| sdhA_1; sdhB_1; frdC; frdD
* vraR => narG; narY; narJ; narI
* NCTC12227_00656 [glnD] -> glnB
* Acetoacetate is linked to zraS (relation type not given)
* zraS -> zraR_1 (phosphorylation)
* zraR_1 => atoD; atoA; atoE; thlA
* Nitrogen is linked to walK (relation type not given)
* walK -> ntrX (phosphorylation)
* kinA -> the complex of zraR_2 + NCTC12227_01781 [rpoN] (phosphorylation)
* the complex of zraR_2 + NCTC12227_01781 [rpoN] => pilE_2/pilE_3
* cheA -> cheY (phosphorylation)
* ypdA -> yehT (phosphorylation)

## Genes
* phoR_2 (NCTC12227_02093): two-component system sensor kinase [K07636; EC 2.7.13.3]
* phoB (NCTC12227_02094): two-component system transcriptional response regulator [K07657]
* mucD (NCTC12227_01211): serine protease [K04771; EC 3.4.21.107]
* dnaA (NCTC12227_00001): chromosomal replication initiation protein [K02313]
* dcuB (NCTC12227_00651): Anaerobic C4-dicarboxylate transporter DcuB [K07792]
* ypdA (NCTC12227_01379): Inner membrane protein ypdA [K08082; EC 2.7.13.3]
* yehT (NCTC12227_01785): Probable transcriptional regulatory protein YehT [K08083]
* narX (NCTC12227_00628): NarX/NarQ [K07673; EC 2.7.13.3]
* vraR (NCTC12227_00627): NarL/NarP [K07684]
* narG (NCTC12227_00929): Respiratory nitrate reductase 1 alpha chain [K00370; EC 1.7.5.1, 1.7.99.-]
* narY (NCTC12227_00939): Respiratory nitrate reductase 2 beta chain [K00371; EC 1.7.5.1, 1.7.99.-]
* narI (NCTC12227_00941): Respiratory nitrate reductase 1 gamma chain [K00374; EC 1.7.5.1, 1.7.99.-]
* narJ (NCTC12227_00940): Redox enzyme maturation protein NarJ [K00373]
* sdhA_1 (NCTC12227_00799): succinate dehydrogenase flavoprotein subunit [K00244; EC 1.3.5.1]
* sdhB_1 (NCTC12227_00798): succinate dehydrogenase iron-sulfur subunit [K00245; EC 1.3.5.1]
* frdC (NCTC12227_00797): Fumarate reductase 15 kDa hydrophobic protein [K00246]
* frdD (NCTC12227_00796): Fumarate reductase 13 kDa hydrophobic protein [K00247]
* uhpT (NCTC12227_00487): Hexose phosphate transport protein [K07784]
* NCTC12227_01291: Uncharacterized secreted protein [K27078]
* NCTC12227_01288: Uncharacterized secreted protein [K27078]
* NCTC12227_01289: putative fimbrial chaperone protein [K07346]
* htrE (NCTC12227_01290): Heat shock protein E [K07347]
* NCTC12227_00656: uridylyltransferase [K00990; EC 2.7.7.59]
* glnB (NCTC12227_00967): putative nitrogen regulatory protein P-II [K04751]
* glnA (NCTC12227_00057): protein GlnA [K01915; EC 6.3.1.2]
* walK (NCTC12227_01881): two-component system sensor kinase [K13598; EC 2.7.13.3]
* ntrX (NCTC12227_01880): nitrogen assimilation regulatory protein NtrX [K13599]
* zraS (NCTC12227_01489): two-component system sensor kinase [K07710; EC 2.7.13.3]
* zraR_1 (NCTC12227_01488): transcriptional regulator [K07714]
* atoD (NCTC12227_01493): Acetate CoA-transferase subunit alpha [K01034; EC 2.8.3.8, 2.8.3.9]
* atoA (NCTC12227_01492): Acetate CoA-transferase subunit beta [K01035; EC 2.8.3.8, 2.8.3.9]
* atoE (NCTC12227_01491): Short-chain fatty acids transporter [K02106]
* thlA (NCTC12227_01490): Acetyl-CoA acetyltransferase [K00626; EC 2.3.1.9]
* glpT (NCTC12227_01177): G-3-P permease [K11382]
* kinA (NCTC12227_01845): two-component system sensor protein [K02668; EC 2.7.13.3]
* zraR_2 (NCTC12227_01846): transcriptional regulator [K02667]
* NCTC12227_01781: rna polymerase sigma-54 factor rpon [K03092]
* pilE_2 (NCTC12227_01730): fimbrial protein [K02650]
* pilE_3 (NCTC12227_01731): class II pilin PilE [K02650]
* cheA (NCTC12227_00274): Chemotaxis protein CheA [K03407; EC 2.7.13.3]
* cheY (NCTC12227_00275): NarL/NarP [K03413]
* petA (NCTC12227_02141): PetA [K00411; EC 7.1.1.8]
* petB (NCTC12227_02142): cytochrome B [K00412]
* petC (NCTC12227_02143): protein PetC [K00413]
* NCTC12227_01619: cbb3-type cytochrome c oxidase subunit I [K00404; EC 7.1.1.9]
* NCTC12227_01618: cbb3-type cytochrome c oxidase subunit II [K00405]
* NCTC12227_01617: Cb-type cytochrome c oxidase subunit IV [K00407]
* ccoP2 (NCTC12227_01616): cytochrome C oxidase, subunit III [K00406]
* appC (NCTC12227_01018): Cytochrome bd-II oxidase subunit 1 [K00425; EC 7.1.1.7]
* appB (NCTC12227_01019): Cytochrome bd-II oxidase subunit 2 [K00426; EC 7.1.1.7]
* ctrA_1 (NCTC12227_00041): capsule polysaccharide export outer membrane protein [K01991]
* ctrA_2 (NCTC12227_01684): capsule polysaccharide export outer membrane protein [K01991]
* wzb (NCTC12227_01685): Low molecular weight protein tyrosine-phosphatase [K25307; EC 3.1.3.48]
* yfkJ (NCTC12227_01250): Low molecular weight protein tyrosine-phosphatase [K25307; EC 3.1.3.48]
* NCTC12227_01686: parA family protein - ATPase [K16692; EC 2.7.10.3]

## Compounds on the reference map, across all species
Oxygen; Orthophosphate; L-Glutamate; D-Glucose; Manganese; Oxaloacetate; Zinc cation; Succinate; L-Aspartate; L-Glutamine; Copper; Nitrite; D-Glucose 6-phosphate; Fumarate; (S)-Malate; Citrate; Acetoacetate; CO; Potassium cation; Nitrate; Hydrogen; Nickel; Magnesium cation; Ubiquinone; Nitric oxide; L-Noradrenaline; Nitrogen; L-Adrenaline; Menaquinone; L-Fucose; Trimethylamine N-oxide; Bacitracin; Tetrathionate; (3R)-3-Hydroxydodecanoyl-[acyl-carrier protein]; 2-Demethylmenaquinone; Fe-enterobactin; Vancomycin; Lead; Polymyxin B; N-(3-(S)-Hydroxybutyryl)homoserine lactone; 3-Hydroxy-palmitic acid methyl ester; Ramoplanin A2; Colistin sulfate; Fe3+; AI-2; 3',5'-Cyclic diGMP; CAI-1; 12-Methyltetradecanoic acid; cis-11-Methyl-2-dodecenoic acid; AIP-1; CSP; AIP-2; AIP-3; AIP-4; AgrD1 peptide

## Related pathways
* Oxidative phosphorylation; Peptidoglycan biosynthesis; Nitrogen metabolism; Bacterial chemotaxis; Flagellar assembly; Bacterial secretion system
